EMBL GEMs Helicobacter mustelae 12198: Purine and Pyrimidine Biosynthesis
Organism: Helicobacter mustelae 12198
17 reactions and 16 genes.
The model file names no subsystems; reactions are grouped by the subsystem or pathway that their identifiers have in BiGG, VMH, KEGG or MetaCyc, so a group may be only a fragment of its pathway.

- L-Aspartate + GTP + IMP -> N6-(1,2-Dicarboxyethyl)-AMP + GDP + 2 H+ + Phosphate in the cytosol. Adenylosuccinate synthase (EC 6.3.4.4), encoded by WP_013022562.1.
- N6-(1,2-Dicarboxyethyl)-AMP <-> AMP + Fumarate in the cytosol. Adenylsuccinate lyase (EC 4.3.2.2), encoded by WP_013023572.1.
- (S)-2-[5-Amino-1-(5-phospho-D-ribosyl)imidazole-4-carboxamido]succinate <-> 5-Amino-1-(5-Phospho-D-ribosyl)imidazole-4-carboxamide + Fumarate in the cytosol. Adenylosuccinate lyase (EC 4.3.2.2), encoded by WP_013023572.1.
- 10-Formyltetrahydrofolate + 5-Amino-1-(5-Phospho-D-ribosyl)imidazole-4-carboxamide <-> 5-Formamido-1-(5-phospho-D-ribosyl)imidazole-4-carboxamide + 5,6,7,8-Tetrahydrofolate in the cytosol. Phosphoribosylaminoimidazolecarboxamide formyltransferase (EC 2.1.2.3), encoded by WP_013023507.1.
- H2O + IMP <-> 5-Formamido-1-(5-phospho-D-ribosyl)imidazole-4-carboxamide in the cytosol. IMP cyclohydrolase (EC 3.5.4.10), encoded by WP_013023507.1.
- 10-Formyltetrahydrofolate + N1-(5-Phospho-D-ribosyl)glycinamide <-> N2-Formyl-N1-(5-phospho-D-ribosyl)glycinamide + H+ + 5,6,7,8-Tetrahydrofolate in the cytosol. Phosphoribosylglycinamide formyltransferase (EC 2.1.2.2), encoded by WP_013023107.1.
- ATP + N2-Formyl-N1-(5-phospho-D-ribosyl)glycinamide + L-Glutamine + H2O -> ADP + 2-(Formamido)-N1-(5-phospho-D-ribosyl)acetamidine + L-Glutamate + H+ + Phosphate in the cytosol. Phosphoribosylformylglycinamidine synthase (EC 6.3.5.3), encoded by WP_013023270.1.
- ATP + 2-(Formamido)-N1-(5-phospho-D-ribosyl)acetamidine -> ADP + 5-amino-1-(5-phospho-D-ribosyl)imidazole + 2 H+ + Phosphate in the cytosol. Phosphoribosylaminoimidazole synthase (EC 6.3.3.1), encoded by WP_013023580.1.
- L-Aspartate + Carbamoyl phosphate -> N-Carbamoyl-L-aspartate + H+ + Phosphate in the cytosol. Aspartate carbamoyltransferase (EC 2.1.3.2), encoded by WP_013022911.1.
- (S)-Dihydroorotate + H2O <-> N-Carbamoyl-L-aspartate + H+ in the cytosol. Dihydroorotase (EC 3.5.2.3), encoded by WP_013022984.1 and WP_013023753.1.
- H2O + IMP + NAD+ -> H+ + NADH + Xanthosine 5'-phosphate in the cytosol. IMP dehydrogenase (EC 1.1.1.205), encoded by WP_013023086.1.
- ATP + L-Glutamine + H2O + Xanthosine 5'-phosphate -> AMP + L-Glutamate + GMP + 2 H+ + Diphosphate in the cytosol. GMP synthase (EC 6.3.5.2), encoded by WP_013023539.1.
- H+ + Orotidine 5'-phosphate -> CO2 + UMP in the cytosol. Orotidine-5'-phosphate decarboxylase (EC 4.1.1.23), encoded by WP_013022516.1.
- Orotidine 5'-phosphate + Diphosphate <-> Orotate + 5-Phospho-alpha-D-ribose 1-diphosphate in the cytosol. Orotate phosphoribosyltransferase (EC 2.4.2.10), encoded by WP_041913157.1.
- L-Glutamine + H2O + 5-Phospho-alpha-D-ribose 1-diphosphate -> L-Glutamate + Diphosphate + 5-Phospho-beta-D-ribosylamine in the cytosol. Glutamine phosphoribosyldiphosphate amidotransferase (EC 2.4.2.14), encoded by WP_013023252.1.
- ATP + Glycine + 5-Phospho-beta-D-ribosylamine <-> ADP + N1-(5-Phospho-D-ribosyl)glycinamide + H+ + Phosphate in the cytosol. Phosphoribosylglycinamide synthase (EC 6.3.4.13), encoded by WP_013023079.1.
- 5-amino-1-(5-phospho-D-ribosyl)imidazole-4-carboxylate + L-Aspartate + ATP -> (S)-2-[5-Amino-1-(5-phospho-D-ribosyl)imidazole-4-carboxamido]succinate + ADP + H+ + Phosphate in the cytosol. Phosphoribosylaminoimidazolesuccinocarboxamide synthase (EC 6.3.2.6), encoded by WP_013023268.1.

Genes: WP_013023572.1, WP_013022562.1, WP_013023507.1, WP_013022911.1, WP_013022984.1, WP_013023753.1, WP_013023107.1, WP_013023252.1, WP_013023539.1, WP_013023086.1, WP_013022516.1, WP_041913157.1, WP_013023079.1, WP_013023580.1, WP_013023268.1, WP_013023270.1